MapMan bin: DNA damage response > homologous recombination repair (HR) > single-strand annealing (SSA) pathway > protein factor (XRCC2)
Species: Tarenaya hassleriana
Database: MapMan bin assignment (PLAZA 5.0)
Identifier: 14.3.8.3
Parent bin: DNA damage response > homologous recombination repair (HR) > single-strand annealing (SSA) pathway

Genes assigned to this bin (1):
- THA.LOC104818453
